Target: Cfap107
Organism: Rattus norvegicus (translated from human by orthology)
Evidence: text mining, prediction, high-throughput screens or automatic expansion of pathway diagrams; not curated as such by hand
Identifier: F1LV28

Text-mined or predicted regulation:
Transcription factors without a cited paper, each regulates transcription of Cfap107: A0A8I5ZMQ8 [PAZAR, DoRothEA confidence D]